# Toluene degradation - Vibrio japonicus
KEGG pathway vjp00623
Organism: Vibrio japonicus (Prokaryotes > Bacteria > other Gammaproteobacteria > Vibrio)
Genes are placed on KEGG's reference pathway by orthology. The organism may not use every step.
Class: Metabolism > Xenobiotics biodegradation and metabolism

Reactions:
- 4-Methylcatechol => 3-Methyl-cis,cis-hexadienedioate. 4-Methylcatechol + Oxygen <=> 3-Methyl-cis,cis-hexadienedioate (R05299, EC 1.13.11.1). Catalysed by catechol 1,2-dioxygenase: catA (NP165_16960).
- 3-Methyl-cis,cis-hexadienedioate => 4-Methylmuconolactone. 4-Methylmuconolactone <=> 3-Methyl-cis,cis-hexadienedioate (R05300, EC 5.5.1.1). Catalysed by muconate cycloisomerase: NP165_16950.
- 3-Methyl-cis,cis-hexadienedioate <=> 3-Methylmuconolactone (R09229, EC 5.5.1.1). Catalysed by muconate cycloisomerase: NP165_16950.
